A KEGG organism pathway
Organism: Monoglobus pectinilyticus (Prokaryotes > Bacteria > Clostridia > Monoglobus)
Projected from a reference pathway through KEGG orthologs, so not all of it need apply to this organism.
Only part of this genome's gene assignments is listed here.

[Reaction sequence 1]
(1) Acetyl-CoA <=> Acetyl phosphate. Acetyl-CoA + Orthophosphate <=> CoA + Acetyl phosphate (R00230, EC 2.3.1.8). Catalysed by phosphate acetyltransferase: B9O19_00089.
(2) Acetyl phosphate <=> Acetate. ATP + Acetate <=> ADP + Acetyl phosphate (R00315, EC 2.7.2.1). Catalysed by acetate kinase: B9O19_00090.

[Further reactions]
- Fumarate <=> (S)-Malate. (S)-Malate <=> Fumarate + H2O (R01082, EC 4.2.1.2). Catalysed by fumarate hydratase subunit alpha: B9O19_00290; fumarate hydratase subunit beta: B9O19_00095.
- Acetyl-CoA => Pyruvate. 2 Reduced ferredoxin + Acetyl-CoA + CO2 + 2 H+ <=> 2 Oxidized ferredoxin + Pyruvate + CoA (R01196, EC 1.2.7.1, 1.2.7.11). Catalysed by pyruvate ferredoxin oxidoreductase alpha subunit: B9O19_00196; pyruvate ferredoxin oxidoreductase gamma subunit: B9O19_00197; 2-oxoglutarate/2-oxoacid ferredoxin oxidoreductase subunit alpha: B9O19_00211; 2-oxoglutarate/2-oxoacid ferredoxin oxidoreductase subunit beta: B9O19_00210; pyruvate-ferredoxin/flavodoxin oxidoreductase: B9O19_01330.
- Acetyl-CoA => Pyruvate. Pyruvate + CoA + Oxidized flavodoxin <=> Acetyl-CoA + CO2 + Reduced flavodoxin (R10866, EC 1.2.8.1). Catalysed by pyruvate-ferredoxin/flavodoxin oxidoreductase: B9O19_01330.
- Pyruvate => Phosphoenolpyruvate. ATP + Pyruvate + Orthophosphate <=> AMP + Phosphoenolpyruvate + Diphosphate (R00206, EC 2.7.9.1). Catalysed by pyruvate, orthophosphate dikinase: B9O19_01265.
- Succinyl-CoA => 2-Oxoglutarate. 2 Reduced ferredoxin + Succinyl-CoA + CO2 + 2 H+ <=> 2 Oxidized ferredoxin + 2-Oxoglutarate + CoA (R01197, EC 1.2.7.11, 1.2.7.3). Catalysed by 2-oxoglutarate/2-oxoacid ferredoxin oxidoreductase subunit alpha: B9O19_00211; 2-oxoglutarate/2-oxoacid ferredoxin oxidoreductase subunit beta: B9O19_00210; 2-oxoglutarate ferredoxin oxidoreductase subunit delta: B9O19_00212; 2-oxoglutarate ferredoxin oxidoreductase subunit gamma: B9O19_00209.
- Isocitrate => cis-Aconitate. Isocitrate <=> cis-Aconitate + H2O (R01900, EC 4.2.1.3). Catalysed by aconitate hydratase A / 2-methylisocitrate dehydratase: B9O19_01903.
- cis-Aconitate => Citrate. Citrate <=> cis-Aconitate + H2O (R01325, EC 4.2.1.3). Catalysed by aconitate hydratase A / 2-methylisocitrate dehydratase: B9O19_01903.
- CO2 => CO. CO + H2O + 2 Oxidized ferredoxin <=> CO2 + 2 Reduced ferredoxin + 2 H+ (R07157, EC 1.2.7.4). Catalysed by anaerobic carbon-monoxide dehydrogenase iron sulfur subunit: B9O19_01279.
- Formate + Tetrahydrofolate => 10-Formyltetrahydrofolate. Tetrahydrofolate + Formate + ATP <=> ADP + Orthophosphate + 10-Formyltetrahydrofolate (R00943, EC 6.3.4.3). Catalysed by formate--tetrahydrofolate ligase: B9O19_01566.
- 10-Formyltetrahydrofolate => 5,10-Methenyltetrahydrofolate. 5,10-Methenyltetrahydrofolate + H2O <=> 10-Formyltetrahydrofolate + H+ (R01655, EC 3.5.4.9). Catalysed by methylenetetrahydrofolate dehydrogenase (NADP+) / methenyltetrahydrofolate cyclohydrolase: B9O19_00078.
- 5,10-Methenyltetrahydrofolate => 5,10-Methylenetetrahydrofolate. 5,10-Methylenetetrahydrofolate + NADP+ <=> 5,10-Methenyltetrahydrofolate + NADPH (R01220, EC 1.5.1.5). Catalysed by methylenetetrahydrofolate dehydrogenase (NADP+) / methenyltetrahydrofolate cyclohydrolase: B9O19_00078.
- 5,10-Methylenetetrahydrofolate => 5-Methyltetrahydrofolate. 5-Methyltetrahydrofolate + NAD+ <=> 5,10-Methylenetetrahydrofolate + NADH + H+ (R07168, EC 1.5.1.54). Catalysed by methylenetetrahydrofolate reductase (NADH): B9O19_00247.
- Acetate => Acetyl-CoA. ATP + Acetate + CoA <=> AMP + Diphosphate + Acetyl-CoA (R00235, EC 6.2.1.1). Catalysed by acetyl-CoA synthetase: B9O19_00256.

This pathway is Carbon fixation pathways in prokaryotes - Monoglobus pectinilyticus.
KEGG pathway mpec00720
Class: Metabolism > Energy metabolism

[Modules complete in this genome]
- Phosphate acetyltransferase-acetate kinase pathway, acetyl-CoA => acetate (M00579)
